ecModel_batch (Yeast-Species-GEMs, ec_Zygosaccharomyces_rouxii_GEM): Aminoacyl-tRNA biosynthesis
Organism: Zygosaccharomyces rouxii
36 reactions and 35 genes.

- ATP + L-arginine + tRNA(Arg) → AMP + Arg-tRNA(Arg) + diphosphate in the cytoplasm. arginyl-tRNA synthetase (EC 6.1.1.19), encoded by ZYRO0A06710g.
- ATP + L-arginine + tRNA(Arg) → AMP + Arg-tRNA(Arg) + diphosphate in the mitochondrion. arginyl-tRNA synthetase (EC 6.1.1.19), encoded by ZYRO0A06710g.
- ATP + L-asparagine + tRNA(Asn) → AMP + Asn-tRNA(Asn) + diphosphate in the cytoplasm. Asparaginyl-tRNA synthetase (EC 6.1.1.22), encoded by C5E1R5_ZYGRC.
- ATP + L-asparagine + tRNA(Asn) → AMP + Asn-tRNA(Asn) + diphosphate in the mitochondrion. asparaginyl-tRNA synthetase, miotchondrial (EC 6.1.1.22), encoded by C5E474_ZYGRC.
- ATP + L-aspartate + tRNA(Asp) → AMP + Asp-tRNA(Asp) + diphosphate in the cytoplasm. Aspartyl-tRNA synthetase (EC 6.1.1.12), encoded by C5DQI7_ZYGRC.
- ATP + L-aspartate + tRNA(Asp) → AMP + Asp-tRNA(Asp) + diphosphate in the mitochondrion. Aspartyl-tRNA synthetase (EC 6.1.1.12), encoded by C5DYQ6_ZYGRC.
- ATP + L-cysteine + tRNA(Cys) → AMP + Cys-tRNA(Cys) + diphosphate in the cytoplasm. cysteinyl-tRNA synthetase (EC 6.1.1.16), encoded by C5DYU9_ZYGRC.
- ATP + L-glutamine + tRNA(Gln) → AMP + diphosphate + Gln-tRNA(Gln) in the cytoplasm. glutaminyl-tRNA synthetase (EC 6.1.1.18), encoded by C5DTB1_ZYGRC.
- ATP + L-glutamate + tRNA(Glu) → AMP + diphosphate + Glu-tRNA(Glu) in the cytoplasm. glutamyl-tRNA synthetase (EC 6.1.1.17), encoded by C5E4X8_ZYGRC.
- ATP + L-glutamate + tRNA(Glu) → AMP + diphosphate + Glu-tRNA(Glu) in the mitochondrion. glutamyl-tRNA synthetase (EC 6.1.1.17), encoded by C5DVD5_ZYGRC.
- ATP + L-glycine + tRNA(Gly) → AMP + diphosphate + Gly-tRNA(Gly) in the cytoplasm. glycyl-tRNA synthetase (EC 6.1.1.14), encoded by C5DUH7_ZYGRC.
- ATP + L-histidine + tRNA(His) → AMP + diphosphate + His-tRNA(His) in the cytoplasm. histidyl-tRNA synthetase (EC 6.1.1.21), encoded by C5DYI9_ZYGRC.
- ATP + L-histidine + tRNA(His) → AMP + diphosphate + His-tRNA(His) in the mitochondrion. histidyl-tRNA synthetase (EC 6.1.1.21), encoded by C5DYI9_ZYGRC.
- ATP + L-isoleucine + tRNA(Ile) → AMP + diphosphate + Ile-tRNA(Ile) in the cytoplasm. isoleucyl-tRNA synthetase (EC 6.1.1.5), encoded by C5DQW3_ZYGRC.
- ATP + L-isoleucine + tRNA(Ile) → AMP + diphosphate + Ile-tRNA(Ile) in the mitochondrion. isoleucyl-tRNA synthetase (EC 6.1.1.5), encoded by C5DXW0_ZYGRC.
- ATP + L-leucine + tRNA(Leu) → AMP + diphosphate + Leu-tRNA(Leu) in the cytoplasm. leucyl-tRNA synthetase (EC 6.1.1.4), encoded by C5DXT0_ZYGRC.
- ATP + L-leucine + tRNA(Leu) → AMP + diphosphate + Leu-tRNA(Leu) in the mitochondrion. leucyl-tRNA synthetase (EC 6.1.1.4), encoded by C5DRX5_ZYGRC.
- ATP + L-lysine + tRNA(Lys) → AMP + diphosphate + Lys-tRNA(Lys) in the mitochondrion. lysyl-tRNA synthetase (EC 6.1.1.6), encoded by C5DP75_ZYGRC.
- ATP + L-methionine + tRNA(Met) → AMP + diphosphate + Met-tRNA(Met) in the cytoplasm. methionyl-tRNA synthetase (EC 6.1.1.10), encoded by C5DVL1_ZYGRC.
- ATP + L-methionine + tRNA(Met) → AMP + diphosphate + Met-tRNA(Met) in the mitochondrion. methionyl-tRNA synthetase (EC 6.1.1.10), encoded by C5DX27_ZYGRC.
- 10-formyl-THF + Met-tRNA(Met) → fMet-tRNA(fMet) + H+ + THF in the mitochondrion. methionyl-tRNA formyltransferase (EC 2.1.2.9), encoded by C5E051_ZYGRC.
- ATP + L-phenylalanine + tRNA(Phe) → AMP + diphosphate + Phe-tRNA(Phe) in the cytoplasm. phenylalanyl-tRNA synthetase (EC 6.1.1.20), encoded by C5DXA4_ZYGRC and C5DX84_ZYGRC.
- ATP + L-proline + tRNA(Pro) → AMP + diphosphate + H+ + Pro-tRNA(Pro) in the cytoplasm. prolyl-tRNA synthetase (EC 6.1.1.15), encoded by ZYRO0G00704g.
- ATP + L-serine + tRNA(Ser) → AMP + diphosphate + Ser-tRNA(Ser) in the cytoplasm. seryl-tRNA synthetase (EC 6.1.1.11), encoded by C5DPH5_ZYGRC or C5DT94_ZYGRC.
- ATP + L-threonine + tRNA(Thr) → AMP + diphosphate + Thr-tRNA(Thr) in the cytoplasm. threonyl-tRNA synthetase (EC 6.1.1.3), encoded by C5DTJ6_ZYGRC.
- ATP + L-threonine + tRNA(Thr) → AMP + diphosphate + Thr-tRNA(Thr) in the mitochondrion. threonyl-tRNA synthetase (EC 6.1.1.3), encoded by C5DS39_ZYGRC.
- ATP + L-tryptophan + tRNA(Trp) → AMP + diphosphate + Trp-tRNA(Trp) in the cytoplasm. tryptophanyl-tRNA synthetase (EC 6.1.1.2), encoded by C5DR86_ZYGRC.
- ATP + L-tryptophan + tRNA(Trp) → AMP + diphosphate + Trp-tRNA(Trp) in the mitochondrion. tryptophanyl-tRNA synthetase (EC 6.1.1.2), encoded by C5DTU0_ZYGRC.
- ATP + L-valine + tRNA(Val) → AMP + diphosphate + Val-tRNA(Val) in the cytoplasm. valyl-tRNA synthetase (EC 6.1.1.9), encoded by C5DTZ2_ZYGRC.
- ATP + L-valine + tRNA(Val) → AMP + diphosphate + Val-tRNA(Val) in the mitochondrion. valyl-tRNA synthetase (EC 6.1.1.9), encoded by C5DTZ2_ZYGRC.
- ATP + L-alanine + tRNA(Ala) + 0.00012626 prot_C5DV71 → Ala-tRNA(Ala) + AMP + diphosphate in the cytoplasm. alanyl-tRNA synthetase (No1), encoded by ALA1.
- 4-guanidinobutanamide + H2O + 0.00023148 prot_C5DVK3 → 4-guanidinobutanoic acid + ammonium in the cytoplasm. amidase (No1), encoded by HER2.
- ATP + L-lysine + tRNA(Lys) + 6.0783e-06 prot_C5E4K7 → AMP + diphosphate + Lys-tRNA(Lys) in the cytoplasm. lysyl-tRNA synthetase (No1), encoded by C5E4K7_ZYGRC.
- ATP [mitochondrion] + L-phenylalanine [mitochondrion] + tRNA(Phe) [mitochondrion] + 1.5964e-06 prot_C5DUC5 [cytoplasm] → AMP [mitochondrion] + diphosphate [mitochondrion] + Phe-tRNA(Phe) [mitochondrion]. phenylalanyl-tRNA synthetase (No1), encoded by TAH18.
- ATP + L-tyrosine + tRNA(Tyr) + 6.0386e-05 prot_C5DRR8 → AMP + diphosphate + Tyr-tRNA(Tyr) in the cytoplasm. tyrosyl-tRNA synthetase (No1), encoded by C5DRR8_ZYGRC.
- ATP [mitochondrion] + L-tyrosine [mitochondrion] + tRNA(Tyr) [mitochondrion] + 6.0386e-05 prot_C5DYP9 [cytoplasm] → AMP [mitochondrion] + diphosphate [mitochondrion] + Tyr-tRNA(Tyr) [mitochondrion]. tyrosyl-tRNA synthetase (No1), encoded by C5DYP9_ZYGRC.